MapMan bin: Protein homeostasis > ubiquitin-proteasome system > ubiquitin-fold protein conjugation > URM conjugation > ubiquitin-fold protein (URM1)
Species: Olea europaea
Database: MapMan bin assignment (PLAZA 5.0)
Identifier: 19.2.2.7.1
Parent bin: Protein homeostasis > ubiquitin-proteasome system > ubiquitin-fold protein conjugation > URM conjugation

Genes assigned to this bin (2):
- Oeu032965.1
- Oeu050256.1
